Organism: Pseudoleptotrichia goodfellowii F0264. Proteins placed by automatic annotation (unreviewed entries).

Sub-pathway: formate from pyruvate
Step 1 of 1: formate C-acetyltransferase (EC 2.3.1.54). Genes: pflB (HMPREF0554_1821, D0GLP0)
  formate + acetyl-CoA = pyruvate + CoA [RHEA:11844]

Pathway: pyruvate fermentation (fermentation) in Pseudoleptotrichia goodfellowii F0264.
